# Phenylalanine metabolism - Pempheris klunzingeri
KEGG pathway pklu00360
Organism: Pempheris klunzingeri (Eukaryotes > Animals > Fishes > other Teleostei)
Derived from the reference map by orthology, which does not show that the pathway is active here.
Only part of this genome's gene assignments is listed here.
Class: Metabolism > Amino acid metabolism

Reactions
- Phenylpyruvate <=> L-Phenylalanine. L-Phenylalanine + 2-Oxoglutarate <=> Phenylpyruvate + L-Glutamate (R00694, EC 2.6.1.1, 2.6.1.5). Catalysed by tyrosine aminotransferase: tat (139201938); aspartate aminotransferase, cytoplasmic: 139198893, got1l1 (139204447), got1 (139210657); aspartate aminotransferase, mitochondrial: 139199174.
- Phenylacetaldehyde <=> Phenylacetic acid. Phenylacetaldehyde + NAD+ + H2O <=> Phenylacetic acid + NADH + H+ (R02536, EC 1.2.1.5). Catalysed by aldehyde dehydrogenase (NAD(P)+): aldh3b4 (139203722), aldh3b1 (139217294).
- Phenylacetaldehyde <=> Phenylacetic acid. Phenylacetaldehyde + NADP+ + H2O <=> Phenylacetic acid + NADPH + H+ (R02537, EC 1.2.1.5). Catalysed by aldehyde dehydrogenase (NAD(P)+): aldh3b4, aldh3b1.
- Phenylpyruvate <=> 2-Hydroxy-3-phenylpropenoate (R01378, EC 5.3.2.1). Catalysed by phenylpyruvate tautomerase: mif (139207155).
- L-Phenylalanine => Phenylpyruvate. L-Phenylalanine + H2O + Oxygen <=> Phenylpyruvate + Ammonia + Hydrogen peroxide (R00689, EC 1.4.3.2). Catalysed by L-amino-acid oxidase: 139222552.
- L-Phenylalanine => Phenethylamine. L-Phenylalanine <=> Phenethylamine + CO2 (R00699, EC 4.1.1.28). Catalysed by aromatic-L-amino-acid/L-tryptophan decarboxylase: ddc (139205654).
- Phenethylamine <=> Phenylacetaldehyde. Phenethylamine + Oxygen + H2O <=> Phenylacetaldehyde + Ammonia + Hydrogen peroxide (R02613, EC 1.4.3.21, 1.4.3.4). Catalysed by monoamine oxidase: maoa (139208959), 139218807; primary-amine oxidase: 139216744, aoc2 (139216789).
- L-Phenylalanine => L-Tyrosine. Tetrahydrobiopterin + L-Phenylalanine + Oxygen <=> Dihydrobiopterin + L-Tyrosine + H2O (R01795, EC 1.14.16.1). Catalysed by phenylalanine-4-hydroxylase: pah (139221575).
